One subsystem of Lyngbya_sp__PCC_8106_net_KBase_model (jackmeersman/ComputationalBiologyResearch), a genome-scale metabolic model of Lyngbya sp. PCC 8106: 50 reactions and 48 genes.
The model file names no subsystems; reactions are grouped by the subsystem or pathway that their identifiers have in BiGG, VMH, KEGG or MetaCyc, so a group may be only a fragment of its pathway.

reaction | equation | compartment | EC | gene rule | PMID
Uroporphyrinogen I carboxy-lyase | 4 H+ + UroporphyrinogenI <=> 4 CO2 + CoproporphyrinogenI | cytosol_0 | 4.1.1.37 | kb|g.761.peg.6128 | -
S-Adenosyl-L-methionine:precorrin-4 C20-methyltransferase | S-Adenosyl-L-methionine + Precorrin 2 <=> S-Adenosyl-homocysteine + H+ + Precorrin 3A | cytosol_0 | 2.1.1.130 | kb|g.761.peg.5877 | -
cobalt-precorrin-4 methyltransferase | S-Adenosyl-L-methionine + Cobalt-precorrin 4 <=> S-Adenosyl-homocysteine + H+ + Cobalt-precorrin 5 | cytosol_0 | 2.1.1.133 | kb|g.761.peg.493 | -
S Adenosyl L methionine 1 precorrin 6Y C5 15 methyltransferase C 12 decarboxylating | 2 S-Adenosyl-L-methionine + Precorrin 6B <=> CO2 + 2 S-Adenosyl-homocysteine + 2 H+ + Precorrin 8 | cytosol_0 | 2.1.1.132 | ((kb|g.761.peg.604 or kb|g.761.peg.875)) or ((kb|g.761.peg.604)) | -
S-adenosyl-L-methionine:precorrin-4 C11 methyltransferase | S-Adenosyl-L-methionine + Precorrin 4 <=> S-Adenosyl-homocysteine + H+ + Precorrin 5 | cytosol_0 | 2.1.1.133 | kb|g.761.peg.493 | -
S adenosyl L methionine cobalt precorrin 5B C1 methyltransferase | S-Adenosyl-L-methionine + Cobalt-precorrin 5B <=> S-Adenosyl-homocysteine + H+ + Cobalt-precorrin 6 | cytosol_0 | 2.1.1.195 | kb|g.761.peg.3292 | -
S-Adenosyl-L-methionine:precorrin-3B C17-methyltransferase | S-Adenosyl-L-methionine + Precorrin 3B <=> S-Adenosyl-homocysteine + 2 H+ + Precorrin 4 | cytosol_0 | 2.1.1.131 | kb|g.761.peg.566 | -
precorrin-3B C17-methyltransferase | S-Adenosyl-L-methionine + Cobalt-precorrin 3 <=> S-Adenosyl-homocysteine + Cobalt-precorrin 4 | cytosol_0 | 2.1.1.131 | kb|g.761.peg.566 | -
S adenosyl L methionine precorrin 7 C15 methyltransferase C 12 decarboxylating | S-Adenosyl-L-methionine + Cobalt-precorrin 7 <=> CO2 + S-Adenosyl-homocysteine + Cobalt-precorrin 8 | cytosol_0 | 2.1.1.196 | kb|g.761.peg.875 or kb|g.761.peg.604 | -
rxn07588 | S-Adenosyl-L-methionine + Cobalt-precorrin 6B <=> S-Adenosyl-homocysteine + H+ + Cobalt-precorrin 7 | cytosol_0 | 2.1.1.-, 2.1.1.132 | kb|g.761.peg.604 | -
S adenosyl L methionine magnesium protoporphyrin IX O methyltransferase | S-Adenosyl-L-methionine + Mg-protoporphyrin IX <=> S-Adenosyl-homocysteine + Mg-Protoporphyrin IX 13-monomethyl ester | cytosol_0 | 2.1.1.11 | kb|g.761.peg.4254 | -
magnesium protoporphyrin IX 13 monomethyl ester NADPH oxygen oxidoreductase hydroxylating | NADPH + O2 + H+ + Mg-Protoporphyrin IX 13-monomethyl ester <=> H2O + NADP + 13(1)-Hydroxy-Mg-protoporphyrin IX 13-monomethyl ester | cytosol_0 | 1.14.13.81 | kb|g.761.peg.5799 | -
magnesium protoporphyrin IX 13 monomethyl ester NADPH oxygen oxidoreductase hydroxylating | NADPH + O2 + H+ + 13(1)-Hydroxy-Mg-protoporphyrin IX 13-monomethyl ester <=> 2 H2O + NADP + 13(1)-Oxo-Mg-protoporphyrin IX 13-monomethyl ester | cytosol_0 | 1.14.13.81 | kb|g.761.peg.5799 | -
magnesium protoporphyrin IX 13 monomethyl ester NADPH oxygen oxidoreductase hydroxylating | NADPH + O2 + 13(1)-Oxo-Mg-protoporphyrin IX 13-monomethyl ester <=> 2 H2O + NADP + Divinylprotochlorophyllide | cytosol_0 | 1.14.13.81 | kb|g.761.peg.5799 | -
chlorophyllide-a:NADP+ 7,8-oxidoreductase | NADP + Divinyl chlorophyllide a <=> NADPH + H+ + Divinylprotochlorophyllide | cytosol_0 | 1.3.1.33 | kb|g.761.peg.731 | -
precorrin-8X methylmutase | 2 H+ + Cobalt-precorrin 8 <=> Cobyrinate | cytosol_0 | 5.4.1.2, 5.4.99.60 | ((kb|g.761.peg.755 or kb|g.761.peg.3585)) or ((kb|g.761.peg.1753)) | -
cobyrinate L glutamine amido ligase ADP forming | 2 H2O + 2 ATP + 2 L-Glutamine + Cobyrinate <=> 2 ADP + 2 Phosphate + 2 L-Glutamate + 2 H+ + Cob(II)yrinate diamide | cytosol_0 | 6.3.5.11 | kb|g.761.peg.1139 | -
L-Glutamate:tRNA(Glu) ligase (AMP-forming) | ATP + L-Glutamate + tRNA-Glu => PPi + AMP + H+ + L-Glutamyl-tRNA-Glu | cytosol_0 | 6.1.1.17, 6.1.1.24 | kb|g.761.peg.104 | -
L glutamate semialdehyde NADP oxidoreductaseL glutamyl tRNAGlu forming | NADPH + H+ + L-Glutamyl-tRNA-Glu <=> NADP + L-Glutamate1-semialdehyde + tRNA-Glu | cytosol_0 | 1.2.1.70 | kb|g.761.peg.1302 | -
(S)-4-Amino-5-oxopentanoate 4,5-aminomutase | 5-Aminolevulinate <=> L-Glutamate1-semialdehyde | cytosol_0 | 5.4.3.8 | kb|g.761.peg.5658 | -
adenosylcobyric acid synthase (glutamine-hydrolysing) | 4 H2O + 4 ATP + 4 L-Glutamine + Adenosyl cobyrinate diamide <=> 4 ADP + 4 Phosphate + 4 L-Glutamate + 4 H+ + Adenosylcobyric acid | cytosol_0 | 6.3.5.10 | kb|g.761.peg.93 | -
adenosylcobyric acid:(R)-1-aminopropan-2-yl phosphate ligase | ATP + (R)-1-Aminopropan-2-yl phosphate + Adenosylcobyric acid <=> ADP + Phosphate + H+ + Adenosyl cobinamide phosphate | cytosol_0 | 6.3.1.10 | kb|g.761.peg.4872 | -
Adenosyl cobinamide kinase | ATP + Adenosyl cobinamide <=> ADP + H+ + Adenosyl cobinamide phosphate | cytosol_0 | 2.7.1.156 | kb|g.761.peg.1409 | -
Adenosyl cobinamide phosphate guanyltransferase | GTP + Adenosyl cobinamide phosphate <=> PPi + H+ + Adenosylcobinamide-GDP | cytosol_0 | 2.7.7.62 | kb|g.761.peg.1409 | -
Adenosylcobalamin 5'-phosphate synthase | alpha-Ribazole + Adenosylcobinamide-GDP <=> H+ + GMP + Calomide | cytosol_0 | 2.7.8.26 | kb|g.761.peg.5451 | -
rxn04413 | GTP + Adenosyl cobinamide <=> GDP + H+ + Adenosyl cobinamide phosphate | cytosol_0 | 2.7.1.156 | kb|g.761.peg.1409 | -
adenosylcobyric acid:(R)-1-aminopropan-2-ol ligase (ADP-forming) | ATP + 1-Aminopropan-2-ol + Adenosylcobyric acid <=> ADP + Phosphate + H+ + Adenosyl cobinamide | cytosol_0 | 6.3.1.10 | kb|g.761.peg.4872 | -
ATP:cobinamide Cobeta-adenosyltransferase | ATP + H+ + Cobinamide <=> Triphosphate + Adenosyl cobinamide | cytosol_0 | 2.5.1.17 | kb|g.761.peg.4582 | -
ATP:cob(I)yrinic acid-a,c-diamide Cobeta-adenosyltransferase | ATP + H+ + Cob(I)yrinate diamide <=> Triphosphate + Adenosyl cobyrinate diamide | cytosol_0 | 2.5.1.17 | kb|g.761.peg.4582 | -
Precorrin 8X 11,12-methylmutase | 3 H+ + Precorrin 8 <=> Hydrogenobyrinate | cytosol_0 | 5.4.1.2, 5.4.99.61 | ((kb|g.761.peg.755 or kb|g.761.peg.3585)) or ((kb|g.761.peg.1753)) | -
cobalt precorrin 5A acylhydrolase | H2O + Cobalt-precorrin 5 <=> Acetaldehyde + Cobalt-precorrin 5B | cytosol_0 | 3.7.1.12 | kb|g.761.peg.566 | -
5 aminolevulinate hydro lyase adding 5 aminolevulinate and cyclizing porphobilinogen forming | 2 5-Aminolevulinate => 2 H2O + H+ + Porphobilinogen | cytosol_0 | 4.2.1.24 | kb|g.761.peg.609 | -
porphobilinogen 4 2 carboxyethyl 3 carboxymethylpyrrol 2 ylmethyltransferase hydrolysing | H2O + 4 Porphobilinogen => 4 NH3 + Hydroxymethylbilane | cytosol_0 | 2.5.1.61, 4.3.1.8 | kb|g.761.peg.2588 | -
Hydroxymethylbilane hydro-lyase(cyclizing) | Hydroxymethylbilane <=> H2O + UroporphyrinogenIII | cytosol_0 | 4.2.1.75 | kb|g.761.peg.979 | -
Uroporphyrinogen-III carboxy-lyase | 4 H+ + UroporphyrinogenIII <=> 4 CO2 + CoproporphyrinogenIII | cytosol_0 | 4.1.1.37 | kb|g.761.peg.6128 | -
Coproporphyrinogen:oxygen oxidoreductase(decarboxylating) | O2 + 2 H+ + CoproporphyrinogenIII <=> 2 H2O + 2 CO2 + ProtoporphyrinogenIX | cytosol_0 | 1.3.3.3 | ((kb|g.761.peg.557)) or ((kb|g.761.peg.671)) | -
Protoporphyrinogen-IX:oxygen oxidoreductase | 3 O2 + 2 ProtoporphyrinogenIX <=> 6 H2O + 2 Protoporphyrin | cytosol_0 | 1.3.3.4 | kb|g.761.peg.4554 | -
Magnesium protoporphyrin IX chelatase | H2O + ATP + Mg + Protoporphyrin <=> ADP + Phosphate + 3 H+ + Mg-protoporphyrin IX | cytosol_0 | 6.6.1.1 | ((kb|g.761.peg.1200)) or ((kb|g.761.peg.1731 or kb|g.761.peg.5484)) or ((kb|g.761.peg.1096)) | -
protoheme ferro lyase protoporphyrin forming | Protoporphyrin + Fe2+ <=> Heme + 2 H+ | cytosol_0 | 4.99.1.1 | kb|g.761.peg.4469 or kb|g.761.peg.5466 | -
protoheme IX farnesyltransferase | H2O + Heme + Farnesyldiphosphate <=> PPi + H+ + hemeO | cytosol_0 | 2.5.1.- | kb|g.761.peg.2689 | -
L-threonine-O-3-phosphate carboxy-lyase | H+ + L-Threonine phosphate => CO2 + (R)-1-Aminopropan-2-yl phosphate | cytosol_0 | 4.1.1.81 | kb|g.761.peg.2611 | -
Fe(II):oxygen oxidoreductase | O2 + 4 H+ + 4 Fe2+ <=> 2 H2O + 4 fe3 | cytosol_0 | 1.16.3.1 | kb|g.761.peg.380 or kb|g.761.peg.3215 or kb|g.761.peg.5523 or kb|g.761.peg.3087 | -
Nicotinate nucleotide dimethylbenzimidazole phospho D ribosyltransferase | Nicotinate ribonucleotide + Dimethylbenzimidazole <=> H+ + Niacin + alpha-Ribazole 5'-phosphate | cytosol_0 | 2.4.2.21 | kb|g.761.peg.3924 | -
alpha-ribazole 5-phosphate phosphatase | H2O + alpha-Ribazole 5'-phosphate => Phosphate + alpha-Ribazole | cytosol_0 | 3.1.3.73 | kb|g.761.peg.2153 | -
S-Adenosyl-L-methionine:uroporphyrin-III C-methyltransferase | Precorrin 2 + NAD => Sirohydrochlorin + 2 H+ + NADH | cytosol_0 | 1.3.1.76 | unknown gene | -
sirohydrochlorin cobalt-lyase | Co2+ + Sirohydrochlorin <=> 2 H+ + Cobalt-precorrin 2 | cytosol_0 | 4.99.1.3 | kb|g.761.peg.1950 or kb|g.761.peg.3101 | -
S-Adenosyl-L-methionine:uroporphyrin-III C-methyltransferase | Fe2+ + Sirohydrochlorin => Siroheme + 2 H+ | cytosol_0 | 4.99.1.4 | unknown gene | -
ATP dependent ferredoxin protochlorophyllide a 7 8 oxidoreductase | H2O + ATP + H+ + Protochlorophyllide <=> ADP + Phosphate + Chlorophyllide | cytosol_0 | 1.18.-.-, 1.3.7.7 | ((kb|g.761.peg.5771)) or ((kb|g.761.peg.942)) or ((kb|g.761.peg.5623)) | -
chlorophyllide-a:phytyl-diphosphate phytyltransferase | H+ + Chlorophyllide + Phytyl diphosphate <=> PPi + Chlorophyll a | cytosol_0 | 2.5.1.62 | kb|g.761.peg.543 | -
Chlorophyllide-a:NADP+ 7,8-oxidoreductase | NADP + Chlorophyllide <=> NADPH + H+ + Protochlorophyllide | cytosol_0 | 1.3.1.33 | kb|g.761.peg.731 | -

Genes: kb|g.761.peg.1200, kb|g.761.peg.1731, kb|g.761.peg.5484, kb|g.761.peg.1096, kb|g.761.peg.6128, kb|g.761.peg.5771, kb|g.761.peg.942, kb|g.761.peg.5623, kb|g.761.peg.493, kb|g.761.peg.4872, kb|g.761.peg.5877, kb|g.761.peg.2588, kb|g.761.peg.979, kb|g.761.peg.4582, kb|g.761.peg.543, kb|g.761.peg.104, kb|g.761.peg.609, kb|g.761.peg.2611, kb|g.761.peg.1409, kb|g.761.peg.5658, kb|g.761.peg.93, kb|g.761.peg.731, kb|g.761.peg.755, kb|g.761.peg.3585, kb|g.761.peg.1753, kb|g.761.peg.5799, kb|g.761.peg.2689, kb|g.761.peg.566, kb|g.761.peg.604, kb|g.761.peg.875, kb|g.761.peg.1950, kb|g.761.peg.3101, kb|g.761.peg.3292, kb|g.761.peg.2153, kb|g.761.peg.557, kb|g.761.peg.671, kb|g.761.peg.5451, kb|g.761.peg.4554, kb|g.761.peg.1139, kb|g.761.peg.380, kb|g.761.peg.3215, kb|g.761.peg.5523, kb|g.761.peg.3087, kb|g.761.peg.3924, kb|g.761.peg.1302, kb|g.761.peg.4469, kb|g.761.peg.5466, kb|g.761.peg.4254

Subsystem: Porphyrin and chlorophyll metabolism